A KEGG organism pathway
Organism: Sphingobium chlorophenolicum (Prokaryotes > Bacteria > Alphaproteobacteria > Sphingobium)
The steps and any description are KEGG's general ones. This genome's genes are matched to them by orthology.

Reaction sequence 1 (genes listed for only part of it)
Step 1: Tetrahydrofolate <=> 5,10-Methylenetetrahydrofolate. 5,10-Methylenetetrahydrofolate + Glycine + H2O <=> Tetrahydrofolate + L-Serine (R00945, EC 2.1.2.1). Catalysed by glycine hydroxymethyltransferase: Sphch_0626.
Step 2: 5,10-Methylenetetrahydrofolate <=> 5,10-Methenyltetrahydrofolate. 5,10-Methylenetetrahydrofolate + NADP+ <=> 5,10-Methenyltetrahydrofolate + NADPH (R01220, EC 1.5.1.5). Catalysed by methylenetetrahydrofolate dehydrogenase (NADP+) / methenyltetrahydrofolate cyclohydrolase: Sphch_2828, Sphch_4022.
Step 3: 5,10-Methenyltetrahydrofolate <=> 10-Formyltetrahydrofolate. 5,10-Methenyltetrahydrofolate + H2O <=> 10-Formyltetrahydrofolate + H+ (R01655, EC 3.5.4.9). Catalysed by methylenetetrahydrofolate dehydrogenase (NADP+) / methenyltetrahydrofolate cyclohydrolase: Sphch_2828, Sphch_4022.
Step 4: 10-Formyltetrahydrofolate <=> Tetrahydrofolate. Reaction R00943. No gene is listed for this step.

Reaction sequence 2 (genes listed for only part of it)
Step 1: L-Methionine => S-Adenosyl-L-methionine. Orthophosphate + Diphosphate + S-Adenosyl-L-methionine <=> ATP + L-Methionine + H2O (R00177, EC 2.5.1.6). Catalysed by S-adenosylmethionine synthetase: Sphch_0189.
Step 2: S-Adenosyl-L-methionine => S-Adenosyl-L-homocysteine. S-Adenosyl-L-methionine + DNA cytosine <=> S-Adenosyl-L-homocysteine + 5-Methylcytosine in DNA (R04858, EC 2.1.1.37). Catalysed by DNA (cytosine-5)-methyltransferase 1: Sphch_1987, Sphch_2001, Sphch_2414.
Step 3: S-Adenosyl-L-homocysteine => L-Homocysteine. S-Adenosyl-L-homocysteine + H2O <=> Adenosine + L-Homocysteine (R00192, EC 3.13.2.1). Catalysed by adenosylhomocysteinase: Sphch_0733.
Step 4: L-Serine + L-Homocysteine => L-Cystathionine. Reaction R01290. No gene is listed for this step.

Further reactions
* 5-Methyltetrahydrofolate <=> Tetrahydrofolate. 5-Methyltetrahydrofolate + L-Homocysteine <=> Tetrahydrofolate + L-Methionine (R00946, EC 2.1.1.13). Catalysed by 5-methyltetrahydrofolate--homocysteine methyltransferase: Sphch_2811, Sphch_2812.
* Tetrahydrofolate <=> 5,10-Methylenetetrahydrofolate. [Protein]-S8-aminomethyldihydrolipoyllysine + Tetrahydrofolate <=> Dihydrolipoylprotein + 5,10-Methylenetetrahydrofolate + Ammonia (R04125, EC 2.1.2.10). Catalysed by glycine cleavage system T protein (aminomethyltransferase): Sphch_1413.
* 5,10-Methylenetetrahydrofolate <=> Dihydrofolate. dUMP + 5,10-Methylenetetrahydrofolate <=> Dihydrofolate + dTMP (R02101, EC 2.1.1.45). Catalysed by thymidylate synthase: Sphch_1206.
* Dihydrofolate <=> Tetrahydrofolate. Tetrahydrofolate + NAD+ <=> Dihydrofolate + NADH + H+ (R00936, EC 1.5.1.3). Catalysed by dihydrofolate reductase: Sphch_1130.
* Dihydrofolate <=> Tetrahydrofolate. Tetrahydrofolate + NADP+ <=> Dihydrofolate + NADPH + H+ (R00939, EC 1.5.1.3). Catalysed by dihydrofolate reductase: Sphch_1130.
* 5,10-Methylenetetrahydrofolate => 5-Methyltetrahydrofolate. 5-Methyltetrahydrofolate + NAD+ <=> 5,10-Methylenetetrahydrofolate + NADH + H+ (R07168, EC 1.5.1.54). Catalysed by methylenetetrahydrofolate reductase (NADH): Sphch_2810, Sphch_4031.
* 5,10-Methenyltetrahydrofolate => Folinic acid. Folinic acid <=> 5,10-Methenyltetrahydrofolate + H2O (R02300, EC 2.1.2.10). Catalysed by glycine cleavage system T protein (aminomethyltransferase): Sphch_1413.
* Folinic acid => 5,10-Methenyltetrahydrofolate. ATP + Folinic acid + H+ <=> ADP + Orthophosphate + 5,10-Methenyltetrahydrofolate (R02301, EC 6.3.3.2). Catalysed by 5-formyltetrahydrofolate cyclo-ligase: Sphch_1199.
* 5,10-Methenyltetrahydrofolate => Tetrahydrofolate. 5'-Phosphoribosylglycinamide + 5,10-Methenyltetrahydrofolate + H2O <=> 5'-Phosphoribosyl-N-formylglycinamide + Tetrahydrofolate (R04326, EC 2.1.2.2). Catalysed by phosphoribosylglycinamide formyltransferase 1: Sphch_2818.
* 10-Formyltetrahydrofolate => Tetrahydrofolate. 10-Formyltetrahydrofolate + H2O <=> Formate + Tetrahydrofolate (R00944, EC 3.5.1.10). Catalysed by formyltetrahydrofolate deformylase: Sphch_0428, Sphch_4021.
* 10-Formyltetrahydrofolate <=> Tetrahydrofolate. 10-Formyltetrahydrofolate + 5'-Phosphoribosylglycinamide <=> Tetrahydrofolate + 5'-Phosphoribosyl-N-formylglycinamide (R04325, EC 2.1.2.2). Catalysed by phosphoribosylglycinamide formyltransferase 1: Sphch_2818.
* 10-Formyltetrahydrofolate <=> Tetrahydrofolate. 10-Formyltetrahydrofolate + 1-(5'-Phosphoribosyl)-5-amino-4-imidazolecarboxamide <=> Tetrahydrofolate + 1-(5'-Phosphoribosyl)-5-formamido-4-imidazolecarboxamide (R04560, EC 2.1.2.3). Catalysed by phosphoribosylaminoimidazolecarboxamide formyltransferase / IMP cyclohydrolase: Sphch_2312.
* Folate => Tetrahydrofolate. Tetrahydrofolate + 2 NAD+ <=> Folate + 2 NADH + 2 H+ (R00937, EC 1.5.1.3). Catalysed by dihydrofolate reductase: Sphch_1130.
* Folate => Tetrahydrofolate. Tetrahydrofolate + 2 NADP+ <=> Folate + 2 NADPH + 2 H+ (R00940, EC 1.5.1.3). Catalysed by dihydrofolate reductase: Sphch_1130.
* Folate <=> Dihydrofolate. Dihydrofolate + NAD+ <=> Folate + NADH + H+ (R02235, EC 1.5.1.3). Catalysed by dihydrofolate reductase: Sphch_1130.
* Folate <=> Dihydrofolate. Dihydrofolate + NADP+ <=> Folate + NADPH + H+ (R02236, EC 1.5.1.3). Catalysed by dihydrofolate reductase: Sphch_1130.

Other genes on the map
* Sphch_1411: glycine dehydrogenase (decarboxylating) subunit 1 [K00282; EC 1.4.4.2]
* Sphch_1410: aminotransferase class V [K00283; EC 1.4.4.2]
* Sphch_1064: dihydrolipoamide dehydrogenase [K00382; EC 1.8.1.4]
* Sphch_1350: dihydrolipoamide dehydrogenase [K00382; EC 1.8.1.4]
* Sphch_3288: dihydrolipoamide dehydrogenase [K00382; EC 1.8.1.4]
* Sphch_1412: Glycine cleavage system H protein [K02437]

The pathway described above: One carbon pool by folate - Sphingobium chlorophenolicum
KEGG pathway sch00670
Class: Metabolism > Metabolism of cofactors and vitamins

Modules complete in this genome
* Glycine cleavage system (M00621)
